# Vitamin B6 metabolism - Chromohalobacter canadensis
KEGG pathway ccag00750
Organism: Chromohalobacter canadensis (Prokaryotes > Bacteria > other Gammaproteobacteria > Chromohalobacter)
Projected from a reference pathway through KEGG orthologs, so not all of it need apply to this organism.
Only part of this genome's gene assignments is listed here.
Class: Metabolism > Metabolism of cofactors and vitamins

## Pyridoxal phosphate biosynthesis, erythrose-4P => pyridoxal-P (module M00124, complete in this genome)
1) D-Erythrose 4-phosphate <=> 4-Phospho-D-erythronate. D-Erythrose 4-phosphate + NAD+ + H2O <=> 4-Phospho-D-erythronate + NADH + H+ (R01825, EC 1.2.1.72). Catalysed by D-erythrose 4-phosphate dehydrogenase: SR908_06460.
2) 4-Phospho-D-erythronate <=> 2-Oxo-3-hydroxy-4-phosphobutanoate. 4-Phospho-D-erythronate + NAD+ <=> 2-Oxo-3-hydroxy-4-phosphobutanoate + NADH + H+ (R04210, EC 1.1.1.290). Catalysed by erythronate-4-phosphate dehydrogenase: pdxB (SR908_14390).
3) 2-Oxo-3-hydroxy-4-phosphobutanoate <=> O-Phospho-4-hydroxy-L-threonine. O-Phospho-4-hydroxy-L-threonine + 2-Oxoglutarate <=> 2-Oxo-3-hydroxy-4-phosphobutanoate + L-Glutamate (R05085, EC 2.6.1.52). Catalysed by phosphoserine aminotransferase: serC (SR908_01740).
4) O-Phospho-4-hydroxy-L-threonine => 2-Amino-3-oxo-4-phosphonooxybutyrate. O-Phospho-4-hydroxy-L-threonine + NAD+ <=> 2-Amino-3-oxo-4-phosphonooxybutyrate + NADH + H+ (R05681, EC 1.1.1.262). Catalysed by 4-hydroxythreonine-4-phosphate dehydrogenase: pdxA (SR908_12090).
5) 2-Amino-3-oxo-4-phosphonooxybutyrate => 3-Amino-2-oxopropyl phosphate. 2-Amino-3-oxo-4-phosphonooxybutyrate <=> 3-Amino-2-oxopropyl phosphate + CO2 (R07406, EC 1.1.1.262). Catalysed by 4-hydroxythreonine-4-phosphate dehydrogenase: pdxA.
6) 3-Amino-2-oxopropyl phosphate => Pyridoxine phosphate. 3-Amino-2-oxopropyl phosphate + 1-Deoxy-D-xylulose 5-phosphate <=> Pyridoxine phosphate + Orthophosphate + 2 H2O (R05838, EC 2.6.99.2). Catalysed by pyridoxine 5-phosphate synthase: pdxJ (SR908_15540).
7) Pyridoxine phosphate => Pyridoxal phosphate. Pyridoxine phosphate + Oxygen <=> Hydrogen peroxide + Pyridoxal phosphate (R00278, EC 1.4.3.5). Catalysed by pyridoxamine 5'-phosphate oxidase: pdxH (SR908_00380).

## Further reactions
O-Phospho-4-hydroxy-L-threonine => 4-Hydroxy-L-threonine. O-Phospho-4-hydroxy-L-threonine + H2O <=> 4-Hydroxy-L-threonine + Orthophosphate (R05086, EC 4.2.3.1). Catalysed by threonine synthase: thrC (SR908_06010).
Pyridoxine <=> Pyridoxal. Pyridoxine + Oxygen <=> Pyridoxal + Hydrogen peroxide (R01711, EC 1.4.3.5). Catalysed by pyridoxamine 5'-phosphate oxidase: pdxH.
Pyridoxamine phosphate => Pyridoxal phosphate. Pyridoxamine phosphate + H2O + Oxygen <=> Pyridoxal phosphate + Ammonia + Hydrogen peroxide (R00277, EC 1.4.3.5). Catalysed by pyridoxamine 5'-phosphate oxidase: pdxH.
Pyridoxamine <=> Pyridoxal. Pyridoxamine + H2O + Oxygen <=> Pyridoxal + Ammonia + Hydrogen peroxide (R01710, EC 1.4.3.5). Catalysed by pyridoxamine 5'-phosphate oxidase: pdxH.

## Modules complete in this genome
Pyridoxal phosphate biosynthesis, erythrose-4P => pyridoxal-P (M00124)
